Clusters of the STRING functional association network
Organism: Oryza nivara

Mixed, incl. ABC transporter type 1, transmembrane domain superfamily, and E3 ubiquitin-protein ligase RNF5/RNF185-like: A0A0E0FGZ2, A0A0E0FLH0, A0A0E0FLH2, A0A0E0FLS8, A0A0E0FRN8, A0A0E0FRP5, A0A0E0FTM3, A0A0E0FTQ7, A0A0E0FUA1, A0A0E0FVA4, A0A0E0FVG3, A0A0E0FX65, A0A0E0FXF7, A0A0E0FY26, A0A0E0FZK4, A0A0E0G2T4, A0A0E0G325, A0A0E0G346, A0A0E0G4Z5, A0A0E0G4Z8, A0A0E0G5Q6, A0A0E0GGM3, A0A0E0GKS3, A0A0E0GKU4, A0A0E0GLY3, A0A0E0GRM1, A0A0E0GRT2, A0A0E0GTR5, A0A0E0GTZ1, A0A0E0GY00, A0A0E0GY03, A0A0E0H0H7, A0A0E0H3G7, A0A0E0H410, A0A0E0H645, A0A0E0H6A5, A0A0E0HAQ9, A0A0E0HDS9, A0A0E0HFU5, A0A0E0HHR3, A0A0E0HLH6, A0A0E0HPZ4, A0A0E0HRF3, A0A0E0HSK2, A0A0E0I4G2, A0A0E0I6Y8, A0A0E0I7J2, A0A0E0I7U8, A0A0E0II97, A0A0E0IL48, A0A0E0ISL2, A0A0E0IXF5, A0A0E0J1Z0, A0A0E0JB88
ABC transporter type 1, transmembrane domain superfamily, and E3 ubiquitin-protein ligase RNF5/RNF185-like: A0A0E0FGZ2, A0A0E0FLH0, A0A0E0FLH2, A0A0E0FLS8, A0A0E0FRN8, A0A0E0FRP5, A0A0E0FTM3, A0A0E0FVA4, A0A0E0FVG3, A0A0E0FY26, A0A0E0G325, A0A0E0G346, A0A0E0G4Z5, A0A0E0G4Z8, A0A0E0G5Q6, A0A0E0GGM3, A0A0E0GKS3, A0A0E0GKU4, A0A0E0GRT2, A0A0E0GTR5, A0A0E0GTZ1, A0A0E0GY00, A0A0E0GY03, A0A0E0H0H7, A0A0E0H3G7, A0A0E0H645, A0A0E0HAQ9, A0A0E0HDS9, A0A0E0HFU5, A0A0E0HHR3, A0A0E0HLH6, A0A0E0HPZ4, A0A0E0HSK2, A0A0E0I4G2, A0A0E0I6Y8, A0A0E0I7J2, A0A0E0I7U8, A0A0E0II97, A0A0E0IL48, A0A0E0ISL2, A0A0E0IXF5, A0A0E0JB88
Mixed, incl. ABC transporter C family, six-transmembrane helical domain 1, and E3 ubiquitin-protein ligase RNF5/RNF185-like: A0A0E0FGZ2, A0A0E0FLH0, A0A0E0FLH2, A0A0E0FLS8, A0A0E0FRN8, A0A0E0FRP5, A0A0E0FTM3, A0A0E0FVA4, A0A0E0FVG3, A0A0E0G325, A0A0E0G346, A0A0E0G4Z5, A0A0E0G4Z8, A0A0E0G5Q6, A0A0E0GGM3, A0A0E0GKU4, A0A0E0GRT2, A0A0E0GTR5, A0A0E0GTZ1, A0A0E0GY00, A0A0E0GY03, A0A0E0H0H7, A0A0E0H3G7, A0A0E0H645, A0A0E0HFU5, A0A0E0HLH6, A0A0E0HSK2, A0A0E0I4G2, A0A0E0I6Y8, A0A0E0I7J2, A0A0E0I7U8, A0A0E0II97, A0A0E0IXF5, A0A0E0JB88
ABC transporter C family, six-transmembrane helical domain 1, and E3 ubiquitin-protein ligase RNF5/RNF185-like: A0A0E0FGZ2, A0A0E0FLH0, A0A0E0FLH2, A0A0E0FRN8, A0A0E0FRP5, A0A0E0FTM3, A0A0E0FVA4, A0A0E0G4Z5, A0A0E0G4Z8, A0A0E0G5Q6, A0A0E0GGM3, A0A0E0GRT2, A0A0E0GY00, A0A0E0GY03, A0A0E0H3G7, A0A0E0H645, A0A0E0HFU5, A0A0E0HLH6, A0A0E0HSK2, A0A0E0I4G2, A0A0E0I7J2, A0A0E0I7U8, A0A0E0IXF5, A0A0E0JB88
ABC transporter C family, six-transmembrane helical domain 1, and E3 ubiquitin-protein ligase RNF5/RNF185-like: A0A0E0FLH2, A0A0E0FTM3, A0A0E0FVA4, A0A0E0G4Z5, A0A0E0G4Z8, A0A0E0GGM3, A0A0E0GRT2, A0A0E0GY00, A0A0E0GY03, A0A0E0H645, A0A0E0HFU5, A0A0E0HLH6, A0A0E0I4G2, A0A0E0I7J2, A0A0E0I7U8, A0A0E0JB88
ABC transporter C family, six-transmembrane helical domain 1, and E3 ubiquitin-protein ligase RNF5/RNF185-like: A0A0E0FLH2, A0A0E0FTM3, A0A0E0G4Z5, A0A0E0G4Z8, A0A0E0GY03, A0A0E0H645, A0A0E0HFU5, A0A0E0HLH6, A0A0E0I4G2, A0A0E0I7J2
ABC transporter C family, six-transmembrane helical domain 1: A0A0E0G4Z8, A0A0E0GY03, A0A0E0H645, A0A0E0I4G2, A0A0E0I7J2
E3 ubiquitin-protein ligase RNF5/RNF185-like, and ABC transporter C family, six-transmembrane helical domain 2: A0A0E0FLH2, A0A0E0FTM3, A0A0E0G4Z5, A0A0E0HFU5, A0A0E0HLH6
E3 ubiquitin-protein ligase RNF5/RNF185-like, and ABC transporter C family, six-transmembrane helical domain 2: A0A0E0FVA4, A0A0E0GGM3, A0A0E0GRT2, A0A0E0GY00, A0A0E0I7U8, A0A0E0JB88
ABC transporter A, and Type 1 protein exporter: A0A0E0G325, A0A0E0G346, A0A0E0GTZ1, A0A0E0H0H7, A0A0E0I6Y8, A0A0E0II97
Mixed, incl. ABC transporter, CbiO/EcfA subunit, and Mitochondrial ABC transporters: A0A0E0FTQ7, A0A0E0FUA1, A0A0E0FX65, A0A0E0FXF7, A0A0E0FZK4, A0A0E0G2T4, A0A0E0GLY3, A0A0E0GRM1, A0A0E0H410, A0A0E0H6A5, A0A0E0HRF3, A0A0E0J1Z0
Mixed, incl. Mitochondrial ABC transporters, and Protein TRIGALACTOSYLDIACYLGLYCEROL 2-like: A0A0E0FXF7, A0A0E0FZK4, A0A0E0GLY3, A0A0E0GRM1, A0A0E0H410, A0A0E0H6A5
Methyl jasmonate esterase activity, and ATP-binding cassette transporter, PDR-like subfamily G, domain 1: A0A0E0FN47, A0A0E0G2W4, A0A0E0GBB9, A0A0E0H597, A0A0E0IXE0
Mixed, incl. Malectin domain, and pH reduction: A0A0E0FV05, A0A0E0G2E5, A0A0E0GUB8, A0A0E0GYQ2, A0A0E0H7Z4, A0A0E0HBK4, A0A0E0HIA3, A0A0E0HSD7, A0A0E0HTV5, A0A0E0I5R7, A0A0E0IYC9
Mixed, incl. pH reduction, and Glycosyl transferase family 2: A0A0E0FV05, A0A0E0G2E5, A0A0E0GUB8, A0A0E0GYQ2, A0A0E0HIA3, A0A0E0IYC9
Mixed, incl. Sodium ion homeostasis, and CAAX-box protein processing: A0A0E0FPJ9, A0A0E0GKU6, A0A0E0GTR6, A0A0E0H3Z8, A0A0E0H8R4, A0A0E0H8R6, A0A0E0HAV4, A0A0E0HC30, A0A0E0HU11, A0A0E0I038, A0A0E0I039, A0A0E0I7M8, A0A0E0IYV7
Efflux transmembrane transporter activity, and Sodium ion homeostasis: A0A0E0FPJ9, A0A0E0H8R4, A0A0E0H8R6, A0A0E0I039, A0A0E0I7M8, A0A0E0IYV7
CAAX-box protein processing, and CUE domain: A0A0E0H3Z8, A0A0E0HAV4, A0A0E0HC30, A0A0E0HU11, A0A0E0I038
Plant PDR ABC transporter associated, and Type 1 protein exporter: A0A0E0FSI4, A0A0E0GBJ6, A0A0E0H6E9, A0A0E0H7R9, A0A0E0IFC3
Response to aluminum ion: A0A0E0FZW0, A0A0E0G0N0, A0A0E0GTY4, A0A0E0H8Q8, A0A0E0HI63, A0A0E0IYP5
Mixed, incl. Terpenoid transport, and Phosphorelay sensor kinase activity: A0A0E0GH06, A0A0E0GIR8, A0A0E0GNJ1, A0A0E0GZ02, A0A0E0H1N7, A0A0E0HB17, A0A0E0HDM7, A0A0E0HHX9, A0A0E0HLT8, A0A0E0IGN1, A0A0E0J8H5
Mixed, incl. Malectin domain, and Pollen receptor-like kinase 1-6/SFR4-like: A0A0E0H7Z4, A0A0E0HBK4, A0A0E0HSD7, A0A0E0HTV5, A0A0E0I5R7
Terpenoid transport, and Phosphorelay sensor kinase activity: A0A0E0GH06, A0A0E0HB17, A0A0E0HDM7, A0A0E0HHX9, A0A0E0HLT8, A0A0E0J8H5
Mixed, incl. E+ motif, and Type 1 protein exporter: A0A0E0FZX7, A0A0E0HCQ4, A0A0E0HZA7, A0A0E0I0A2, A0A0E0I319
Pollen receptor-like kinase 1-6/SFR4-like: A0A0E0H3E1, A0A0E0HIB2, A0A0E0HTY1, A0A0E0HUJ6, A0A0E0IE69
Mixed, incl. Very-long-chain 3-ketoacyl-CoA synthase, and Unsaturated fatty acid metabolic process: A0A0E0FEY1, A0A0E0FHD6, A0A0E0FL07, A0A0E0FMK7, A0A0E0FQZ7, A0A0E0FU71, A0A0E0FUB3, A0A0E0FUB6, A0A0E0G3J1, A0A0E0G9A7, A0A0E0GBI0, A0A0E0GDE9, A0A0E0GH59, A0A0E0GI80, A0A0E0GJL0, A0A0E0GJN3, A0A0E0GKG8, A0A0E0GKU3, A0A0E0GL23, A0A0E0GLE9, A0A0E0GNE5, A0A0E0GNE6, A0A0E0GRN8, A0A0E0GRW9, A0A0E0GX62, A0A0E0GYL3, A0A0E0H671, A0A0E0H672, A0A0E0HAC9, A0A0E0HIU0, A0A0E0HNP6, A0A0E0HNQ2, A0A0E0HNQ3, A0A0E0HT50, A0A0E0HWP3, A0A0E0HXM6, A0A0E0HZH2, A0A0E0HZH3, A0A0E0HZH4, A0A0E0I2C3, A0A0E0I2E4, A0A0E0I2E5, A0A0E0IE16, A0A0E0IIZ9, A0A0E0IJ68, A0A0E0ITJ7, A0A0E0IXI3, A0A0E0IYS6, A0A0E0J5R9, A0A0E0J9M6, A0A0E0JAD7, A0A0E0JCU9
Mixed, incl. Very-long-chain 3-ketoacyl-CoA synthase, and Fatty acid desaturase: A0A0E0FEY1, A0A0E0FHD6, A0A0E0FL07, A0A0E0FMK7, A0A0E0FQZ7, A0A0E0FU71, A0A0E0FUB3, A0A0E0FUB6, A0A0E0G3J1, A0A0E0G9A7, A0A0E0GBI0, A0A0E0GDE9, A0A0E0GH59, A0A0E0GI80, A0A0E0GJL0, A0A0E0GJN3, A0A0E0GKG8, A0A0E0GKU3, A0A0E0GL23, A0A0E0GLE9, A0A0E0GRN8, A0A0E0GX62, A0A0E0GYL3, A0A0E0H671, A0A0E0H672, A0A0E0HAC9, A0A0E0HIU0, A0A0E0HNP6, A0A0E0HNQ2, A0A0E0HNQ3, A0A0E0HT50, A0A0E0HWP3, A0A0E0HXM6, A0A0E0HZH2, A0A0E0HZH3, A0A0E0HZH4, A0A0E0I2C3, A0A0E0I2E4, A0A0E0I2E5, A0A0E0IE16, A0A0E0IIZ9, A0A0E0IJ68, A0A0E0ITJ7, A0A0E0IXI3, A0A0E0IYS6, A0A0E0J5R9, A0A0E0J9M6
Mixed, incl. Very-long-chain 3-ketoacyl-CoA synthase, and Fatty acid desaturase: A0A0E0FEY1, A0A0E0FHD6, A0A0E0FL07, A0A0E0FQZ7, A0A0E0FU71, A0A0E0FUB3, A0A0E0FUB6, A0A0E0G3J1, A0A0E0G9A7, A0A0E0GBI0, A0A0E0GDE9, A0A0E0GJL0, A0A0E0GJN3, A0A0E0GKG8, A0A0E0GKU3, A0A0E0GL23, A0A0E0GLE9, A0A0E0GX62, A0A0E0GYL3, A0A0E0H671, A0A0E0H672, A0A0E0HAC9, A0A0E0HIU0, A0A0E0HNP6, A0A0E0HNQ2, A0A0E0HT50, A0A0E0HWP3, A0A0E0HXM6, A0A0E0HZH2, A0A0E0HZH3, A0A0E0HZH4, A0A0E0I2C3, A0A0E0I2E4, A0A0E0I2E5, A0A0E0IE16, A0A0E0IIZ9, A0A0E0IJ68, A0A0E0ITJ7, A0A0E0IXI3, A0A0E0IYS6, A0A0E0J5R9
Mixed, incl. Very-long-chain 3-ketoacyl-CoA synthase, and Fatty acid desaturase: A0A0E0FEY1, A0A0E0FHD6, A0A0E0FL07, A0A0E0FQZ7, A0A0E0FU71, A0A0E0FUB3, A0A0E0FUB6, A0A0E0G9A7, A0A0E0GBI0, A0A0E0GDE9, A0A0E0GJL0, A0A0E0GJN3, A0A0E0GKG8, A0A0E0GKU3, A0A0E0GL23, A0A0E0GLE9, A0A0E0GX62, A0A0E0GYL3, A0A0E0H671, A0A0E0H672, A0A0E0HAC9, A0A0E0HIU0, A0A0E0HNP6, A0A0E0HT50, A0A0E0HXM6, A0A0E0HZH2, A0A0E0HZH3, A0A0E0HZH4, A0A0E0I2E4, A0A0E0I2E5, A0A0E0IIZ9, A0A0E0IJ68, A0A0E0ITJ7, A0A0E0IYS6, A0A0E0J5R9
Mixed, incl. snRNA processing, and Tyrosinase copper-binding domain: A0A0E0FEY1, A0A0E0FHD6, A0A0E0FL07, A0A0E0FQZ7, A0A0E0FU71, A0A0E0FUB3, A0A0E0FUB6, A0A0E0GDE9, A0A0E0GJL0, A0A0E0GJN3, A0A0E0GKG8, A0A0E0GKU3, A0A0E0GLE9, A0A0E0GX62, A0A0E0H671, A0A0E0H672, A0A0E0HAC9, A0A0E0HIU0, A0A0E0HNP6, A0A0E0HXM6, A0A0E0HZH2, A0A0E0HZH3, A0A0E0I2E4, A0A0E0I2E5, A0A0E0IIZ9, A0A0E0IJ68, A0A0E0ITJ7, A0A0E0IYS6, A0A0E0J5R9
Mixed, incl. Tyrosinase copper-binding domain, and snRNA processing: A0A0E0FEY1, A0A0E0FHD6, A0A0E0FL07, A0A0E0FQZ7, A0A0E0FUB3, A0A0E0FUB6, A0A0E0GDE9, A0A0E0GJL0, A0A0E0GKG8, A0A0E0GKU3, A0A0E0GLE9, A0A0E0GX62, A0A0E0H671, A0A0E0H672, A0A0E0HIU0, A0A0E0HNP6, A0A0E0HZH2, A0A0E0HZH3, A0A0E0I2E4, A0A0E0IIZ9, A0A0E0IJ68, A0A0E0ITJ7, A0A0E0IYS6
Tyrosinase copper-binding domain, and snRNA processing: A0A0E0FEY1, A0A0E0FHD6, A0A0E0FUB3, A0A0E0FUB6, A0A0E0GDE9, A0A0E0GJL0, A0A0E0GKU3, A0A0E0GLE9, A0A0E0H671, A0A0E0H672, A0A0E0HIU0, A0A0E0HNP6, A0A0E0IIZ9, A0A0E0IJ68, A0A0E0ITJ7, A0A0E0IYS6
Integrator complex, and snRNA processing: A0A0E0FEY1, A0A0E0FHD6, A0A0E0GDE9, A0A0E0GJL0, A0A0E0GKU3, A0A0E0GLE9, A0A0E0HIU0, A0A0E0HNP6, A0A0E0IIZ9, A0A0E0IYS6
Integrator complex, and Beta-Casp domain: A0A0E0FHD6, A0A0E0GJL0, A0A0E0GKU3, A0A0E0IIZ9, A0A0E0IYS6
Fatty acid elongation, and Fatty acid desaturase: A0A0E0FG92, A0A0E0FG96, A0A0E0FG99, A0A0E0FZ80, A0A0E0GC65, A0A0E0GCR0, A0A0E0GEQ8, A0A0E0GHR4, A0A0E0GI98, A0A0E0GID9, A0A0E0GIN8, A0A0E0GJ42, A0A0E0GJL6, A0A0E0GMR8, A0A0E0GRW8, A0A0E0GSE7, A0A0E0GYC1, A0A0E0H2A5, A0A0E0HFL1, A0A0E0HIL6, A0A0E0HPC0, A0A0E0HPC1, A0A0E0HPC5, A0A0E0HPC6, A0A0E0HQP7, A0A0E0I2C7, A0A0E0ICI7, A0A0E0IDC2, A0A0E0IHY1, A0A0E0II91, A0A0E0IMI3, A0A0E0ITH1, A0A0E0J1E0, A0A0E0J3Q7, A0A0E0J9I4
Synthesis of very long-chain fatty acyl-CoAs, and Beta-ketoacyl-[acyl-carrier-protein] synthase III, C-terminal: A0A0E0FG92, A0A0E0FG96, A0A0E0FG99, A0A0E0FZ80, A0A0E0GC65, A0A0E0GHR4, A0A0E0GI98, A0A0E0GID9, A0A0E0GIN8, A0A0E0GMR8, A0A0E0GSE7, A0A0E0GYC1, A0A0E0H2A5, A0A0E0HFL1, A0A0E0HIL6, A0A0E0HPC0, A0A0E0HPC1, A0A0E0HPC5, A0A0E0HPC6, A0A0E0HQP7, A0A0E0ICI7, A0A0E0IDC2, A0A0E0IHY1, A0A0E0II91, A0A0E0IMI3, A0A0E0ITH1, A0A0E0J1E0, A0A0E0J3Q7, A0A0E0J9I4
Synthesis of very long-chain fatty acyl-CoAs, and Beta-ketoacyl-[acyl-carrier-protein] synthase III, C-terminal: A0A0E0FG92, A0A0E0FG96, A0A0E0FG99, A0A0E0GHR4, A0A0E0GI98, A0A0E0GIN8, A0A0E0GMR8, A0A0E0GSE7, A0A0E0GYC1, A0A0E0H2A5, A0A0E0HFL1, A0A0E0HIL6, A0A0E0HPC0, A0A0E0HPC1, A0A0E0HPC5, A0A0E0HPC6, A0A0E0HQP7, A0A0E0ICI7, A0A0E0IHY1, A0A0E0II91, A0A0E0J1E0, A0A0E0J3Q7, A0A0E0J9I4
Synthesis of very long-chain fatty acyl-CoAs, and Linoleic acid (LA) metabolism: A0A0E0FG92, A0A0E0FG96, A0A0E0GI98, A0A0E0GIN8, A0A0E0GSE7, A0A0E0GYC1, A0A0E0H2A5, A0A0E0HFL1, A0A0E0HIL6, A0A0E0HPC0, A0A0E0HPC1, A0A0E0HQP7, A0A0E0ICI7, A0A0E0IHY1, A0A0E0J1E0, A0A0E0J3Q7, A0A0E0J9I4
Synthesis of very long-chain fatty acyl-CoAs: A0A0E0FG92, A0A0E0GIN8, A0A0E0GYC1, A0A0E0H2A5, A0A0E0HFL1, A0A0E0HIL6, A0A0E0HPC0, A0A0E0HQP7, A0A0E0J1E0, A0A0E0J3Q7, A0A0E0J9I4
Protein-tyrosine phosphatase-like, PTPLA, and Fatty acid elongase activity: A0A0E0FG92, A0A0E0GYC1, A0A0E0H2A5, A0A0E0HFL1, A0A0E0J9I4
